Lanosterol biosynthesis in Odocoileus virginianus

Class: Terpene metabolism. Proteins placed by automatic annotation (unreviewed entries).

Sub-pathway: lanosterol from farnesyl diphosphate
Step 1 of 3: squalene synthase (EC 2.5.1.21). Genes: FDFT1 (A0A6J0W6I5)
  2 (2E,6E)-farnesyl diphosphate + NADPH + H(+) = squalene + 2 diphosphate + NADP(+) [RHEA:32295]
  2 (2E,6E)-farnesyl diphosphate + NADH + H(+) = squalene + 2 diphosphate + NAD(+) [RHEA:32299]
  presqualene diphosphate + NADH + H(+) = squalene + diphosphate + NAD(+) [RHEA:22228]
  2 (2E,6E)-farnesyl diphosphate = presqualene diphosphate + diphosphate [RHEA:22672]
  presqualene diphosphate + NADPH + H(+) = squalene + diphosphate + NADP(+) [RHEA:22232]
Step 1 of 3: squalene synthase (EC 2.5.1.21). Genes: FDFT1 (A0A6J0W947)
  2 (2E,6E)-farnesyl diphosphate + NADPH + H(+) = squalene + 2 diphosphate + NADP(+) [RHEA:32295]
  2 (2E,6E)-farnesyl diphosphate + NADH + H(+) = squalene + 2 diphosphate + NAD(+) [RHEA:32299]
  2 (2E,6E)-farnesyl diphosphate = presqualene diphosphate + diphosphate [RHEA:22672]
  presqualene diphosphate + NADPH + H(+) = squalene + diphosphate + NADP(+) [RHEA:22232]
  presqualene diphosphate + NADH + H(+) = squalene + diphosphate + NAD(+) [RHEA:22228]
Step 2 of 3: squalene monooxygenase (EC 1.14.14.17). Genes: SQLE (A0A6J0XTY8)
  squalene + reduced [NADPH--hemoprotein reductase] + O2 = (S)-2,3-epoxysqualene + oxidized [NADPH--hemoprotein reductase] + H2O + H(+) [RHEA:25282]
